Organism: Tenderia electrophaga (SeqCode). Proteins placed by automatic annotation (unreviewed entries).

Sub-pathway: D-glycero-alpha-D-manno-heptose 7-phosphate and D-glycero-beta-D-manno-heptose 7-phosphate from sedoheptulose 7-phosphate
Step 1 of 1: D-sedoheptulose-7-phosphate isomerase (EC 5.3.1.28). Genes: gmhA (Tel_03695, A0A0S2TAZ9)
  2 D-sedoheptulose 7-phosphate = D-glycero-alpha-D-manno-heptose 7-phosphate + D-glycero-beta-D-manno-heptose 7-phosphate [RHEA:27489]

Pathway: D-glycero-D-manno-heptose 7-phosphate biosynthesis (carbohydrate biosynthesis) in Tenderia electrophaga (SeqCode).
